Proton/oligopeptide cotransporters

Organism: Danio rerio
Source: Reactome R-DRE-427975

Inferred computationally, by protein orthology, from the curated human pathway; names of forms and residue numbers follow that pathway's proteins.

References, PMID: 12905028

Parent pathway: SLC-mediated transport of oligopeptides

Steps (the source gives no order):

(1) Proton-coupled histidine and di-peptide cotransport
H+ [lysosomal lumen] + Histidine/di-peptides [lysosomal lumen] -> Histidine/di-peptides [cytosol] + H+ [cytosol]
Catalyst: SLC15A4 [lysosomal membrane], peptide:proton symporter activity
Where:
  Histidine/di-peptides = any of L-His, dipeptide zwitterion
  L-His = L-histidine zwitterion
References, PMID: 11741232

(2) SLC25A1 transports di-/tri-peptides and peptide-like drugs
Di-peptides/tri-peptides [extracellular region] + H+ [extracellular region] -> H+ [cytosol] + Di-peptides/tri-peptides [cytosol]
Catalyst: slc15a1b [plasma membrane], peptide:proton symporter activity
Where:
  Di-peptides/tri-peptides = any of dipeptide zwitterion, tripeptide, ramipril
  ramipril = ramipril [Guide to Pharmacology:6339]
References, PMID: 12905028, 7896779, 23506874, 25400580, 9299407, 18713951

Participating genes (2): slc15a1b, slc15a4